quercetin gentiotetraside biosynthesis

Organism: Musa acuminata
Source: BananaCyc enzyme list, placed on PMN pathways by enzyme name (computationally predicted pathway/genome database)

Identifier: PWY-7137
Pathway class: Flavonol Biosynthesis
Linked pathways: quercetin -> flavonol biosynthesis
Expected taxonomic range: Magnoliopsida
Expected taxonomic range: Magnoliopsida
References: PMID 11130659, 20921162, 17935117, 19075837, 16137727, 12946402, 10973093, 14644434, 15842621, 19561332, 17940060

Summary (from the reference record of this pathway):
Flavonoids belong to one of the best studied secondary metabolite classes because of the important roles they play in a plants life and the beneficiary effects they have on human health. The functions of the widely-distributed flavonoids are variegated and often distinct from each other within the plant kingdom reaching from pigmentation, pollinator attraction and UV screen to acting as signaling molecules between species, regulatory and hormonal functions and defense [PMID 11130659] [PMID 20921162]. Flavonoids exhibit antioxidant, antiallergenic, anti-inflammatory, anti-cancer and neuropharmacological activities [PMID 17935117] [PMID 19075837] which have been extensively exploited for long-term health benefits in humans. The vast structural diversity of flavonoids (~9000 compounds) can be attributed to modifications of the flavonoid core skeleton by e.g. glycolysation, acylation, methylation, prenylation and hydroxylation [PMID 16137727] [PMID 12946402]. Glycosylation not only contributes to the variety and complexity of flavonoids but also enhances their water solubility and consequently improves their chemical stability, metabolic availability and bioactivity [PMID 10973093]. Glycosyltransferases which attach additional sugar groups to existing sugar moieties of glucosides are less frequently reported in the literature despite the fact that the resulting compounds have been shown to further increase water solubility [PMID 14644434] and participate in the modification of physiological traits like color [PMID 15842621] and taste (see naringenin glycoside biosynthesis). The formation of quercetin gentiotetroside is based on the catalytic activity of a flavonol 1,6-glucosyltransferase which sequentially elongates the glucosidic side-chain of quercetin-3-glucoside by 1,6-addition of β-D-glucose to the respective terminal β-D-glucose of the growing gentioside (this pathway), (+)-sesaminol 2-O-β-D-glucoside (see sesaminol glucoside biosynthesis) and curcumin monoglucoside (see curcumin glucoside biosynthesis). The flavonol 1,6-glucosyltransferase (UGT3) did not express activity towards aglycones but accepted other monoglucosylated flavonols such as myricetin 3-O-glucoside and kaempferol-3-glucoside, the flavone glucosides apigenin 7-O-β-D-glucoside and luteolin 7-O-glucoside and the flavanone glucoside genistin forming the corresponding gentiobiosides with varying catalytic efficiency [PMID 19561332] [PMID 17940060]. However, phenolic gentiosides have not yet been identified in Catharanthus roseus and the in vivo activity of UGT3 remains to be shown.

Reactions in order:
1. quercetin + UDP-α-D-glucose => UDP + quercetin-3-O-β-D-glucoside + H+ (EC 2.4.1.91; RXN1F-462)
   enzyme: quercetin 3-O-glucosyltransferase, encoded by MA10_G07470, MA10_G20400, MA10_G23590, MA06_G05120, MA06_G16660, MA03_G10340, MA07_G04330, MA02_G17640, MA02_G17750, MA04_G16930, MA00_G00070, MA04_G39820, MA09_G14150
2. quercetin-3-O-β-D-glucoside + UDP-α-D-glucose => quercetin-3-gentiobioside + UDP (EC 2.4.1; RXN-13797)
   enzyme: quercetin-3-glucoside 1,6-glucosyltransferase, encoded by MA11_G04690
3. UDP-α-D-glucose + quercetin-3-gentiobioside => quercetin-3-gentiotrioside + UDP + H+ (EC 2.4.1.-; RXN-13798)
   enzyme: quercetin-3-gentiobioside 1,6-glucosyltransferase, encoded by MA11_G04690
4. UDP-α-D-glucose + quercetin-3-gentiotrioside => quercetin-3-gentiotetraside + UDP + H+ (EC 2.4.1.-; RXN-13799)
   enzyme: quercetin-3-gentiotioside 1,6-glucosyltransferase, encoded by MA11_G04690

Genes (14): MA10_G07470, MA10_G20400, MA10_G23590, MA06_G05120, MA06_G16660, MA03_G10340, MA07_G04330, MA02_G17640, MA02_G17750, MA04_G16930, MA00_G00070, MA04_G39820, MA09_G14150, MA11_G04690
